A KEGG organism pathway
Organism: Superficieibacter sp. HKU1 (Prokaryotes > Bacteria > Enterobacteria > Superficieibacter)
Projected from a reference pathway through KEGG orthologs, so not all of it need apply to this organism.

## Reactions
L-Tyrosine => L-Tyrosyl-tRNA(Tyr). ATP + L-Tyrosine + tRNA(Tyr) <=> AMP + Diphosphate + L-Tyrosyl-tRNA(Tyr) (R02918, EC 6.1.1.1). Catalysed by tyrosyl-tRNA synthetase: tyrS (P0H77_11695).
L-Alanine => L-Alanyl-tRNA. ATP + L-Alanine + tRNA(Ala) <=> AMP + Diphosphate + L-Alanyl-tRNA (R03038, EC 6.1.1.7). Catalysed by alanyl-tRNA synthetase: alaS (P0H77_16760).
L-Arginine => L-Arginyl-tRNA(Arg). ATP + L-Arginine + tRNA(Arg) <=> AMP + Diphosphate + L-Arginyl-tRNA(Arg) (R03646, EC 6.1.1.19). Catalysed by arginyl-tRNA synthetase: argS (P0H77_12985).
L-Asparagine => L-Asparaginyl-tRNA(Asn). ATP + L-Asparagine + tRNA(Asn) <=> AMP + Diphosphate + L-Asparaginyl-tRNA(Asn) (R03648, EC 6.1.1.22). Catalysed by asparaginyl-tRNA synthetase: asnS (P0H77_08755).
L-Cysteine => L-Cysteinyl-tRNA(Cys). ATP + L-Cysteine + tRNA(Cys) <=> AMP + Diphosphate + L-Cysteinyl-tRNA(Cys) (R03650, EC 6.1.1.16). Catalysed by cysteinyl-tRNA synthetase: cysS (P0H77_06535).
L-Glutamine => Glutaminyl-tRNA. ATP + L-Glutamine + tRNA(Gln) <=> AMP + Diphosphate + Glutaminyl-tRNA (R03652, EC 6.1.1.18). Catalysed by glutaminyl-tRNA synthetase: glnS (P0H77_07490).
Glycine => Glycyl-tRNA(Gly). ATP + Glycine + tRNA(Gly) <=> AMP + Diphosphate + Glycyl-tRNA(Gly) (R03654, EC 6.1.1.14). Catalysed by glycyl-tRNA synthetase alpha chain: glyQ (P0H77_01195); glycyl-tRNA synthetase beta chain: glyS (P0H77_01200).
L-Histidine => L-Histidyl-tRNA(His). ATP + L-Histidine + tRNA(His) <=> AMP + Diphosphate + L-Histidyl-tRNA(His) (R03655, EC 6.1.1.21). Catalysed by histidyl-tRNA synthetase: hisS (P0H77_15755).
L-Isoleucine => L-Isoleucyl-tRNA(Ile). ATP + L-Isoleucine + tRNA(Ile) <=> AMP + Diphosphate + L-Isoleucyl-tRNA(Ile) (R03656, EC 6.1.1.5). Catalysed by isoleucyl-tRNA synthetase: ileS (P0H77_04275).
L-Leucine => L-Leucyl-tRNA. ATP + L-Leucine + tRNA(Leu) <=> AMP + Diphosphate + L-Leucyl-tRNA (R03657, EC 6.1.1.4). Catalysed by leucyl-tRNA synthetase: leuS (P0H77_07360).
L-Lysine => L-Lysyl-tRNA. ATP + L-Lysine + tRNA(Lys) <=> AMP + Diphosphate + L-Lysyl-tRNA (R03658, EC 6.1.1.6). Catalysed by lysyl-tRNA synthetase, class II: lysS (P0H77_17740).
L-Methionine => L-Methionyl-tRNA. ATP + L-Methionine + tRNA(Met) <=> AMP + Diphosphate + L-Methionyl-tRNA (R03659, EC 6.1.1.10). Catalysed by methionyl-tRNA synthetase: metG (P0H77_14240).
L-Methionyl-tRNA + 10-Formyltetrahydrofolate <=> Tetrahydrofolate + N-Formylmethionyl-tRNA (R03940, EC 2.1.2.9). Catalysed by methionyl-tRNA formyltransferase: fmt (P0H77_02565).
L-Phenylalanine => L-Phenylalanyl-tRNA(Phe). ATP + L-Phenylalanine + tRNA(Phe) <=> AMP + Diphosphate + L-Phenylalanyl-tRNA(Phe) (R03660, EC 6.1.1.20). Catalysed by phenylalanyl-tRNA synthetase alpha chain: pheS (P0H77_11985); phenylalanyl-tRNA synthetase beta chain: pheT (P0H77_11980).
L-Proline => L-Prolyl-tRNA(Pro). ATP + L-Proline + tRNA(Pro) <=> AMP + Diphosphate + L-Prolyl-tRNA(Pro) (R03661, EC 6.1.1.15). Catalysed by prolyl-tRNA synthetase: proS (P0H77_05180).
L-Serine => L-Seryl-tRNA(Ser). ATP + L-Serine + tRNA(Ser) <=> AMP + Diphosphate + L-Seryl-tRNA(Ser) (R03662, EC 6.1.1.11). Catalysed by seryl-tRNA synthetase: serS (P0H77_08590).
L-Threonine => L-Threonyl-tRNA(Thr). ATP + L-Threonine + tRNA(Thr) <=> AMP + Diphosphate + L-Threonyl-tRNA(Thr) (R03663, EC 6.1.1.3). Catalysed by threonyl-tRNA synthetase: thrS (P0H77_12010).
L-Tryptophan => L-Tryptophanyl-tRNA(Trp). ATP + L-Tryptophan + tRNA(Trp) <=> AMP + Diphosphate + L-Tryptophanyl-tRNA(Trp) (R03664, EC 6.1.1.2). Catalysed by tryptophanyl-tRNA synthetase: trpS (P0H77_02080).
L-Valine => L-Valyl-tRNA(Val). ATP + L-Valine + tRNA(Val) <=> AMP + Diphosphate + L-Valyl-tRNA(Val) (R03665, EC 6.1.1.9). Catalysed by valyl-tRNA synthetase: P0H77_03195.
L-Aspartate => L-Aspartyl-tRNA(Asp). tRNA(Asp) + L-Aspartate + ATP <=> L-Aspartyl-tRNA(Asp) + Diphosphate + AMP (R05577, EC 6.1.1.12). Catalysed by aspartyl-tRNA synthetase: aspS (P0H77_12940).
L-Glutamate => L-Glutamyl-tRNA(Glu). tRNA(Glu) + L-Glutamate + ATP <=> L-Glutamyl-tRNA(Glu) + Diphosphate + AMP (R05578, EC 6.1.1.17). Catalysed by glutamyl-tRNA synthetase: gltX (P0H77_15300).
L-Serine => L-Seryl-tRNA(Sec). ATP + L-Serine + tRNA(Sec) <=> AMP + Diphosphate + L-Seryl-tRNA(Sec) (R08218, EC 6.1.1.11). Catalysed by seryl-tRNA synthetase: serS.
L-Seryl-tRNA(Sec) => L-Selenocysteinyl-tRNA(Sec). L-Seryl-tRNA(Sec) + Selenophosphoric acid <=> L-Selenocysteinyl-tRNA(Sec) + Orthophosphate (R08219, EC 2.9.1.1). Catalysed by L-seryl-tRNA(Ser) seleniumtransferase: selA (P0H77_01035), P0H77_03035.

## Other genes on the map
P0H77_15280: tRNA-Ala [K14218]
P0H77_15285: tRNA-Ala [K14218]
P0H77_16130: tRNA-Ala [K14218]
P0H77_21440: tRNA-Ala [K14218]
P0H77_22155: tRNA-Ala [K14218]
P0H77_06565: tRNA-Arg [K14219]
P0H77_15210: tRNA-Arg [K14219]
P0H77_16730: tRNA-Arg [K14219]
P0H77_16735: tRNA-Arg [K14219]
P0H77_16740: tRNA-Arg [K14219]
P0H77_16745: tRNA-Arg [K14219]
P0H77_21920: tRNA-Arg [K14219]
P0H77_13505: tRNA-Asn [K14220]
P0H77_13545: tRNA-Asn [K14220]
P0H77_13575: tRNA-Asn [K14220]
P0H77_13585: tRNA-Asn [K14220]
P0H77_05235: tRNA-Asp [K14221]
P0H77_05280: tRNA-Asp [K14221]
P0H77_22140: tRNA-Asp [K14221]
P0H77_13245: tRNA-Cys [K14222]
P0H77_07425: tRNA-Gln [K14223]
P0H77_07430: tRNA-Gln [K14223]
P0H77_07440: tRNA-Gln [K14223]
P0H77_07445: tRNA-Gln [K14223]
P0H77_02620: tRNA-Glu [K14224]
P0H77_05220: tRNA-Glu [K14224]
P0H77_21650: tRNA-Glu [K14224]
P0H77_22925: tRNA-Glu [K14224]
P0H77_13250: tRNA-Gly [K14225]
P0H77_17705: tRNA-Gly [K14225]
P0H77_20650: tRNA-Gly [K14225]
P0H77_20655: tRNA-Gly [K14225]
P0H77_20660: tRNA-Gly [K14225]
P0H77_21610: tRNA-Gly [K14225]
P0H77_21915: tRNA-His [K14226]
P0H77_16135: tRNA-Ile [K14227]
P0H77_21445: tRNA-Ile [K14227]
P0H77_22160: tRNA-Ile [K14227]
P0H77_03240: tRNA-Leu [K14228]
P0H77_03640: tRNA-Leu [K14228]
P0H77_03645: tRNA-Leu [K14228]
P0H77_03650: tRNA-Leu [K14228]
P0H77_07450: tRNA-Leu [K14228]
P0H77_13240: tRNA-Leu [K14228]
P0H77_20055: tRNA-Leu [K14228]
P0H77_21910: tRNA-Leu [K14228]
P0H77_07760: tRNA-Lys [K14229]
P0H77_07770: tRNA-Lys [K14229]
P0H77_07775: tRNA-Lys [K14229]
P0H77_07780: tRNA-Lys [K14229]
P0H77_15320: tRNA-Lys [K14229]
P0H77_07435: tRNA-Met [K14230]
P0H77_07455: tRNA-Met [K14230]
P0H77_17360: tRNA-Met [K14230]
P0H77_17365: tRNA-Met [K14230]
P0H77_17370: tRNA-Met [K14230]
P0H77_19275: tRNA-Ile [K14230]
P0H77_20045: tRNA-Met [K14230]
P0H77_18145: tRNA-Phe [K14231]
P0H77_20810: tRNA-Phe [K14231]
P0H77_01285: tRNA-Pro [K14232]
P0H77_14565: tRNA-Pro [K14232]
P0H77_21905: tRNA-Pro [K14232]
P0H77_08920: tRNA-Ser [K14233]
P0H77_09165: tRNA-Ser [K14233]
P0H77_09200: tRNA-Ser [K14233]
P0H77_13495: tRNA-Ser [K14233]
P0H77_16750: tRNA-Ser [K14233]
P0H77_02635: tRNA-Thr [K14234]
P0H77_05595: tRNA-Thr [K14234]
P0H77_21605: tRNA-Thr [K14234]
P0H77_21620: tRNA-Thr [K14234]
P0H77_22135: tRNA-Trp [K14235]
P0H77_12135: tRNA-Tyr [K14236]
P0H77_12140: tRNA-Tyr [K14236]
P0H77_21615: tRNA-Tyr [K14236]
P0H77_07765: tRNA-Val [K14237]
P0H77_11835: tRNA-Val [K14237]
P0H77_11840: tRNA-Val [K14237]
P0H77_15305: tRNA-Val [K14237]
P0H77_15310: tRNA-Val [K14237]
P0H77_15315: tRNA-Val [K14237]
P0H77_00525: tRNA-Sec [K14238]

Name of this pathway: Aminoacyl-tRNA biosynthesis - Superficieibacter sp. HKU1
KEGG pathway supe00970
Class: Genetic Information Processing > Translation
